Lipids in Bacillus horneckiae FJAT 2351
Subsystem of EMBL GEMs Bacillus horneckiae FJAT 2351, a genome-scale metabolic model of Bacillus horneckiae FJAT 2351. It holds 6 reactions and 7 genes.
The model file names no subsystems; reactions are grouped by the subsystem or pathway that their identifiers have in BiGG, VMH, KEGG or MetaCyc, so a group may be only a fragment of its pathway.

reaction | equation | compartment | EC | gene rule | PMID
Acetyl CoA C acyltransferase  decanoyl CoA | Acetyl-CoA + Decanoyl CoA <-> 3-Oxododecanoyl-CoA + CoA | cytosol | 2.3.1.16 | WP_066397413.1 | -
Acetyl CoA C acyltransferase  dodecanoyl CoA | Acetyl-CoA + Dodecanoyl CoA n C120CoA <-> 3-Oxotetradecanoyl-CoA + CoA | cytosol | - | WP_066397413.1 | -
Acyl CoA dehydrogenase  2 methylbutnoyl CoA | O2 + 2 2-Methylbutanoyl-CoA -> 2 H2O + 2 Trans-2-Methylbut-2-enoyl-CoA | cytosol | 1.3.99.2 | WP_066392937.1 or WP_066396034.1 or WP_066397411.1 | -
Acyl CoA dehydrogenase  decanoyl CoA | NAD+ + Decanoyl CoA <-> Trans-Dec-2-enoyl-CoA + H+ + NADH | cytosol | 1.1.1, 1.3.99.3 | WP_066398331.1 or WP_066398333.1 | -
Acyl CoA dehydrogenase  dodecanoyl CoA | NAD+ + Dodecanoyl CoA n C120CoA <-> H+ + NADH + Trans Dodec 2 enoyl CoA | cytosol | - | WP_066398331.1 or WP_066398333.1 | -
3 hydroxyacyl CoA dehydrogenase | NAD+ + 3-Hydroxy-2-methylpropanoate -> H+ + NADH + S Methylmalonate semialdehyde | cytosol | - | WP_066399524.1 | -